Pathway: Glutathione metabolism - Streptococcus vestibularis
KEGG pathway svb00480
Organism: Streptococcus vestibularis (Prokaryotes > Bacteria > Bacilli > Streptococcus)
Genes are placed on KEGG's reference pathway by orthology. The organism may not use every step.
Class: Metabolism > Metabolism of other amino acids

Glutathione biosynthesis, glutamate => glutathione (module M00118, partly present)
1. L-Glutamate => gamma-L-Glutamyl-L-cysteine. ATP + L-Glutamate + L-Cysteine <=> ADP + Orthophosphate + gamma-L-Glutamyl-L-cysteine (R00894, EC 6.3.2.2). Catalysed by glutamate---cysteine ligase: gshA (NCTC12167_01355).
2. gamma-L-Glutamyl-L-cysteine => Glutathione. ATP + gamma-L-Glutamyl-L-cysteine + Glycine <=> ADP + Orthophosphate + Glutathione (R00497, EC 6.3.2.3). Catalysed by glutamate---cysteine ligase / glutathione synthase: gshA.

Further reactions
  NADPH + Glutathione disulfide => NADP+ + Glutathione. 2 Glutathione + NADP+ <=> Glutathione disulfide + NADPH + H+ (R00115, EC 1.8.1.7). Catalysed by glutathione reductase (NADPH): gsr (NCTC12167_00452).
  Cys-Gly => Glycine + L-Cysteine. Cys-Gly + H2O <=> L-Cysteine + Glycine (R00899, EC 3.4.11.2). Catalysed by aminopeptidase N: pepN (NCTC12167_00976).
  R-S-Cysteinylglycine => S-Substituted L-cysteine + Glycine. R-S-Cysteinylglycine + H2O <=> S-Substituted L-cysteine + Glycine (R04951, EC 3.4.11.2). Catalysed by aminopeptidase N: pepN.
  NADP+ => NADPH. Isocitrate + NADP+ <=> 2-Oxoglutarate + CO2 + NADPH + H+ (R00267, EC 1.1.1.42). Catalysed by isocitrate dehydrogenase: tdh1 (NCTC12167_01201).
